Propanoate degradation in Acinetobacter bouvetii DSM 14964 = CIP 107468

Class: Organic acid metabolism. Proteins placed by automatic annotation (unreviewed entries).

Member: aconitate hydratase (EC 4.2.1.3); 2-methylisocitrate dehydratase (EC 4.2.1.99). Genes: F941_01349 (N9DRZ5)
  citrate = D-threo-isocitrate [RHEA:10336]
  (2S,3R)-3-hydroxybutane-1,2,3-tricarboxylate = 2-methyl-cis-aconitate + H2O [RHEA:17941]
Member: methylisocitrate lyase (EC 4.1.3.30). Genes: prpB (F941_01707, N9CBQ9), prpB (F941_02160, N9DNS6)
  (2S,3R)-3-hydroxybutane-1,2,3-tricarboxylate = pyruvate + succinate [RHEA:16809]
